Organism: Ananas comosus
Source: MapMan bin assignment (PLAZA 5.0)

Genes assigned to this bin (3):
- Aco017692
- LOC109713153 (probable receptor-like protein kinase At1g49730)
- LOC109726157 (probable receptor-like protein kinase At1g49730)

MapMan bin: Protein modification > phosphorylation > TKL protein kinase superfamily > URK kinase families > protein kinase (URK-1)
Identifier: 18.4.1.29.1
Parent bin: Protein modification > phosphorylation > TKL protein kinase superfamily > URK kinase families
